Cell wall organisation > sporopollenin > exine wall formation > primexine deposition factor (NPU)
Prasinoderma coloniale, MapMan bin assignment (PLAZA 5.0)

Identifier: 21.8.3.3
Parent bin: Cell wall organisation > sporopollenin > exine wall formation

Genes assigned to this bin (1):
- PRCOL_00001207
